Organism: Glycine max
Source: MapMan bin assignment (PLAZA 5.0)

Proton-translocating pyrophosphatase (5):
Glyma.10G147500, LOC100775864, LOC100794166, LOC100803691, LOC100812548

Proton-translocating pyrophosphatase (2):
LOC100787805, LOC100784465

MapMan bin: Solute transport > primary active transport > VHP PPase family
Identifier: 24.1.4
Parent bin: Solute transport > primary active transport
Child terms with annotated genes: Solute transport > primary active transport > VHP PPase family > proton-translocating pyrophosphatase (VHP1) (5); Solute transport > primary active transport > VHP PPase family > proton-translocating pyrophosphatase (VHP2) (2)
